MapMan bin: Vesicle trafficking > post-Golgi trafficking > vesicle tethering > TRAPP-III-complex-specific components > component TRAPPC11
Species: Malus domestica
Database: MapMan bin assignment (PLAZA 5.0)
Identifier: 22.3.4.7.2
Parent bin: Vesicle trafficking > post-Golgi trafficking > vesicle tethering > TRAPP-III-complex-specific components

Genes assigned to this bin (1):
- MD15G1228100
